A KEGG organism pathway
Organism: Corynebacterium ureicelerivorans (Prokaryotes > Bacteria > Actinomycetota > Corynebacterium)
Projected from a reference pathway through KEGG orthologs, so not all of it need apply to this organism.

Reactions
- L-Tyrosine <=> 3-(4-Hydroxyphenyl)pyruvate. L-Tyrosine + 2-Oxoglutarate <=> 3-(4-Hydroxyphenyl)pyruvate + L-Glutamate (R00734, EC 2.6.1.9). Catalysed by histidinol-phosphate aminotransferase: CUREI_04055.
- Prephenate => 3-(4-Hydroxyphenyl)pyruvate. Prephenate + NAD+ <=> 3-(4-Hydroxyphenyl)pyruvate + CO2 + NADH + H+ (R01728, EC 1.3.1.12). Catalysed by prephenate dehydrogenase: CUREI_00505.

The pathway described above: Novobiocin biosynthesis - Corynebacterium ureicelerivorans
KEGG pathway cuv00401
Class: Metabolism > Biosynthesis of other secondary metabolites
